Organism: Lotus japonicus
Source: MapMan bin assignment (PLAZA 5.0)

Component POP1 (2):
Lj3g0021338, Lj4g0003540

Component RPP30/POP2 (1):
Lj3g0017565

Component RPP38/POP3 (1):
Lj5g0006261

Component RPP29/POP4 (2):
Lj1g0007669, LjContig00222g0022274

Component RPP14/POP5 (1):
LjContig00155g0018941

Component RPP25/POP6 or RPP20/POP7 (3):
Lj1g0000408, Lj1g0008438, Lj5g0015239

Component RPP21 (1):
LjContig00312_ERROPOS870357g0005117

MapMan bin: RNA processing > ribonuclease activities > RNA-dependent RNase P complex
Identifier: 16.6.3
Parent bin: RNA processing > ribonuclease activities
Child terms with annotated genes: RNA processing > ribonuclease activities > RNA-dependent RNase P complex > component POP1 (2); RNA processing > ribonuclease activities > RNA-dependent RNase P complex > component RPP30/POP2 (1); RNA processing > ribonuclease activities > RNA-dependent RNase P complex > component RPP38/POP3 (1); RNA processing > ribonuclease activities > RNA-dependent RNase P complex > component RPP29/POP4 (2); RNA processing > ribonuclease activities > RNA-dependent RNase P complex > component RPP14/POP5 (1); RNA processing > ribonuclease activities > RNA-dependent RNase P complex > component RPP25/POP6 or RPP20/POP7 (3); RNA processing > ribonuclease activities > RNA-dependent RNase P complex > component RPP21 (1)
